Steroid degradation - Metapseudomonas furukawaii
KEGG pathway pfuw00984
Organism: Metapseudomonas furukawaii (Prokaryotes > Bacteria > other Gammaproteobacteria > Metapseudomonas)
Projected from a reference pathway through KEGG orthologs, so not all of it need apply to this organism.
Class: Metabolism > Xenobiotics biodegradation and metabolism

Reactions
Androstenedione => Androsta-1,4-diene-3,17-dione. Androstenedione + Acceptor <=> Androsta-1,4-diene-3,17-dione + Reduced acceptor (R09884, EC 1.3.99.4). Catalysed by 3-oxosteroid 1-dehydrogenase: KF707C_11690.
Androsta-1,4-diene-3,17-dione => 9alpha-Hydroxyandrosta-1,4-diene-3,17-dione. Androsta-1,4-diene-3,17-dione + 2 Reduced ferredoxin + 2 H+ + Oxygen <=> 9alpha-Hydroxyandrosta-1,4-diene-3,17-dione + 2 Oxidized ferredoxin + H2O (R09860, EC 1.14.15.30). Catalysed by 3-ketosteroid 9alpha-monooxygenase subunit A: KF707C_11570; 3-ketosteroid 9alpha-monooxygenase subunit B: KF707C_11880.
3-Hydroxy-9,10-secoandrosta-1,3,5(10)-triene-9,17-dione => 3,4-Dihydroxy-9,10-secoandrosta-1,3,5(10)-triene-9,17-dione. 3-Hydroxy-9,10-secoandrosta-1,3,5(10)-triene-9,17-dione + Reduced FMN + Oxygen <=> 3,4-Dihydroxy-9,10-secoandrosta-1,3,5(10)-triene-9,17-dione + FMN + H2O (R09819, EC 1.14.14.12). Catalysed by 3-hydroxy-9,10-secoandrosta-1,3,5(10)-triene-9,17-dione monooxygenase: KF707C_11830; 3-hydroxy-9,10-secoandrosta-1,3,5(10)-triene-9,17-dione monooxygenase reductase component: KF707C_41950.
3,4-Dihydroxy-9,10-secoandrosta-1,3,5(10)-triene-9,17-dione => 3-Hydroxy-5,9,17-trioxo-4,5:9,10-disecoandrosta-1(10),2-dien-4-oate. 3,4-Dihydroxy-9,10-secoandrosta-1,3,5(10)-triene-9,17-dione + Oxygen <=> 3-Hydroxy-5,9,17-trioxo-4,5:9,10-disecoandrosta-1(10),2-dien-4-oate (R04597, EC 1.13.11.25). Catalysed by 3,4-dihydroxy-9,10-secoandrosta-1,3,5(10)-triene-9,17-dione 4,5-dioxygenase: KF707C_11930.
3-Hydroxy-5,9,17-trioxo-4,5:9,10-disecoandrosta-1(10),2-dien-4-oate => 3-[(3aS,4S,7aS)-7a-Methyl-1,5-dioxo-octahydro-1H-inden-4-yl]propanoate. 3-Hydroxy-5,9,17-trioxo-4,5:9,10-disecoandrosta-1(10),2-dien-4-oate + H2O <=> 3-[(3aS,4S,7aS)-7a-Methyl-1,5-dioxo-octahydro-1H-inden-4-yl]propanoate + (2Z,4Z)-2-Hydroxyhexa-2,4-dienoate (R09883, EC 3.7.1.17). Catalysed by 4,5:9,10-diseco-3-hydroxy-5,9,17-trioxoandrosta-1(10),2-diene-4-oate hydrolase: KF707C_12160.
3-[(3aS,4S,7aS)-7a-Methyl-1,5-dioxo-octahydro-1H-inden-4-yl]propanoate => 3-[(3aS,4S,7aS)-7a-Methyl-1,5-dioxo-octahydro-1H-inden-4-yl]propanoyl-CoA. ATP + 3-[(3aS,4S,7aS)-7a-Methyl-1,5-dioxo-octahydro-1H-inden-4-yl]propanoate + CoA <=> AMP + Diphosphate + 3-[(3aS,4S,7aS)-7a-Methyl-1,5-dioxo-octahydro-1H-inden-4-yl]propanoyl-CoA (R10769, EC 6.2.1.41). Catalysed by HIP---CoA ligase: KF707C_11910.
3-[(3aS,4S,7aS)-7a-Methyl-1,5-dioxo-octahydro-1H-inden-4-yl]propanoyl-CoA <=> 3-[(3aS,4S,5R,7aS)-5-Hydroxy-7a-methyl-1-oxooctahydro-1H-inden-4-yl]propanoyl-CoA (R13475, EC 1.1.-.-). Catalysed by hydroxylacyl dehydrogenase: KF707C_12100.
3-[(3aS,4S,5R,7aS)-5-Hydroxy-7a-methyl-1-oxooctahydro-1H-inden-4-yl]propanoyl-CoA => (2E)-3-[(3aS,4S,5R,7aS)-5-Hydroxy-7a-methyl-1-oxooctahydro-1H-inden-4-yl]prop-2-enoyl-CoA. 3-[(3aS,4S,5R,7aS)-5-Hydroxy-7a-methyl-1-oxooctahydro-1H-inden-4-yl]propanoyl-CoA + Acceptor <=> (2E)-3-[(3aS,4S,5R,7aS)-5-Hydroxy-7a-methyl-1-oxooctahydro-1H-inden-4-yl]prop-2-enoyl-CoA + Reduced acceptor (R13476, EC 1.3.99.-). Catalysed by 5OH-HIP-CoA dehydrogenase: KF707C_12080.
(2E)-3-[(3aS,4S,5R,7aS)-5-Hydroxy-7a-methyl-1-oxooctahydro-1H-inden-4-yl]prop-2-enoyl-CoA => 3-[(3aS,4S,5R,7aS)-5-Hydroxy-7a-methyl-1-oxooctahydro-1H-inden-4-yl]-3-hydroxypropanoyl-CoA. (2E)-3-[(3aS,4S,5R,7aS)-5-Hydroxy-7a-methyl-1-oxooctahydro-1H-inden-4-yl]prop-2-enoyl-CoA + H2O <=> 3-[(3aS,4S,5R,7aS)-5-Hydroxy-7a-methyl-1-oxooctahydro-1H-inden-4-yl]-3-hydroxypropanoyl-CoA (R13477, EC 4.2.1.-). Catalysed by enoyl-CoA hydratase: KF707C_12110.
3-[(3aS,4S,5R,7aS)-5-Hydroxy-7a-methyl-1-oxooctahydro-1H-inden-4-yl]-3-hydroxypropanoyl-CoA <=> 3-[(3aS,4S,5R,7aS)-5-Hydroxy-7a-methyl-1-oxooctahydro-1H-inden-4-yl]-3-oxopropanoyl-CoA (R13478). Catalysed by 3-hydroxyl acyl-CoA dehydrogenase: KF707C_12020.
3-[(3aS,4S,5R,7aS)-5-Hydroxy-7a-methyl-1-oxooctahydro-1H-inden-4-yl]-3-oxopropanoyl-CoA => Acetyl-CoA + (3aS,4S,5R,7aS)-5-Hydroxy-7a-methyl-1-oxooctahydro-1H-indene-4-carboxyl-CoA. 3-[(3aS,4S,5R,7aS)-5-Hydroxy-7a-methyl-1-oxooctahydro-1H-inden-4-yl]-3-oxopropanoyl-CoA + CoA <=> (3aS,4S,5R,7aS)-5-Hydroxy-7a-methyl-1-oxooctahydro-1H-indene-4-carboxyl-CoA + Acetyl-CoA (R13479, EC 2.3.1.16). Catalysed by acetyl-CoA acyltransferase: KF707C_12010, KF707C_12120, KF707C_34510, KF707C_37370, KF707C_38300, KF707C_43010.
(3aS,4S,5R,7aS)-5-Hydroxy-7a-methyl-1-oxooctahydro-1H-indene-4-carboxyl-CoA <=> (7aS)-7a-Methyl-1,5-dioxo-2,3,5,6,7,7a-hexahydro-1H-indene-4-carboxyl-CoA (R13480). Catalysed by hydroxylacyl dehydrogenase: KF707C_12100; acyl-CoA dehydrogenase: KF707C_11970.
(7aS)-7a-Methyl-1,5-dioxo-2,3,5,6,7,7a-hexahydro-1H-indene-4-carboxyl-CoA => (3R)-2-(2-carboxyethyl)-3-methyl-6-oxocyclohex-1-ene-1-carboxyl-CoA. (7aS)-7a-Methyl-1,5-dioxo-2,3,5,6,7,7a-hexahydro-1H-indene-4-carboxyl-CoA + H2O <=> (3R)-2-(2-carboxyethyl)-3-methyl-6-oxocyclohex-1-ene-1-carboxyl-CoA (R13481, EC 4.1.-.-). Catalysed by HIEC-CoA hydrolase: KF707C_11980.
(3R)-2-(2-carboxyethyl)-3-methyl-6-oxocyclohex-1-ene-1-carboxyl-CoA => 9-Carboxy-6-methyl-3,7-dioxononanoyl-CoA. (3R)-2-(2-carboxyethyl)-3-methyl-6-oxocyclohex-1-ene-1-carboxyl-CoA + H2O <=> 9-Carboxy-6-methyl-3,7-dioxononanoyl-CoA (R13482, EC 4.1.-.-). Catalysed by COCHEA-CoA hydrolase alpha subunit: KF707C_11940; COCHEA-CoA hydrolase beta subunit: KF707C_11950.
9-Carboxy-6-methyl-3,7-dioxononanoyl-CoA => Acetyl-CoA + 7-Carboxy-4-methyl-5-oxoheptanoyl-CoA. 9-Carboxy-6-methyl-3,7-dioxononanoyl-CoA + CoA <=> 7-Carboxy-4-methyl-5-oxoheptanoyl-CoA + Acetyl-CoA (R13483, EC 2.3.1.16). Catalysed by acetyl-CoA acyltransferase: KF707C_12010, KF707C_12120, KF707C_34510, KF707C_37370, KF707C_38300, KF707C_43010.
7-Carboxy-4-methyl-5-oxoheptanoyl-CoA => (2E)-7-Carboxy-4-methyl-5-oxohept-2-enoyl-CoA. 7-Carboxy-4-methyl-5-oxoheptanoyl-CoA + Acceptor <=> (2E)-7-Carboxy-4-methyl-5-oxohept-2-enoyl-CoA + Reduced acceptor (R13484, EC 1.3.99.-). Catalysed by acyl-CoA dehydrogenase: KF707C_11990.
(2E)-7-Carboxy-4-methyl-5-oxohept-2-enoyl-CoA => 7-Carboxy-3-hydroxy-4-methyl-5-oxoheptanoyl-CoA. (2E)-7-Carboxy-4-methyl-5-oxohept-2-enoyl-CoA + H2O <=> 7-Carboxy-3-hydroxy-4-methyl-5-oxoheptanoyl-CoA (R13485, EC 4.2.1.-). Catalysed by enoyl-CoA hydratase: KF707C_11960.
(25R)-3-Oxocholest-4-en-26-oyl-CoA <=> (25S)-3-Oxocholest-4-en-26-oyl-CoA (R13462, EC 5.1.99.4). Catalysed by alpha-methylacyl-CoA racemase: KF707C_37130.
Testosterone => Androstenedione. Testosterone + NAD+ <=> Androstenedione + NADH + H+ (R01836, EC 1.1.1.51). Catalysed by 3(or 17)beta-hydroxysteroid dehydrogenase: KF707C_11730, KF707C_11870.
Testosterone => Androstenedione. Testosterone + NADP+ <=> Androstenedione + NADPH + H+ (R01838, EC 1.1.1.51). Catalysed by 3(or 17)beta-hydroxysteroid dehydrogenase: KF707C_11730, KF707C_11870.
2-Hydroxy-cis-hex-2,4-dienoate => 4-Hydroxy-2-oxohexanoic acid. 2-Hydroxy-cis-hex-2,4-dienoate + H2O <=> 4-Hydroxy-2-oxohexanoic acid (R05864, EC 4.2.1.132). Catalysed by 2-oxopent-4-enoate/cis-2-oxohex-4-enoate hydratase: KF707C_12170, bzaF (KF707C_15560), salF (KF707C_16070), bphX1 (KF707C_16250).
4-Hydroxy-2-oxohexanoic acid => Pyruvate + Propanal. Propanal + Pyruvate <=> 4-Hydroxy-2-oxohexanoic acid (R05298, EC 4.1.3.43). Catalysed by 4-hydroxy-2-oxovalerate/4-hydroxy-2-oxohexanoate aldolase: KF707C_12190, salH (KF707C_16050), bphX3 (KF707C_16230).
Propanal <=> Propanoyl-CoA. Propanal + NAD+ + CoA <=> Propanoyl-CoA + NADH + H+ (R09097, EC 1.2.1.87). Catalysed by acetaldehyde/propanal dehydrogenase: KF707C_12180, salG (KF707C_16060), bphX2 (KF707C_16240).
Epiandrosterone => 5alpha-Androstane-3,17-dione. Epiandrosterone + NAD+ <=> 5alpha-Androstane-3,17-dione + NADH + H+ (R09956, EC 1.1.1.51). Catalysed by 3(or 17)beta-hydroxysteroid dehydrogenase: KF707C_11730, KF707C_11870.
5alpha-Androstane-3,17-dione => Androstenedione. 5alpha-Androstane-3,17-dione + Acceptor <=> Androstenedione + Reduced acceptor (R01834, EC 1.3.99.5). Catalysed by 3-oxo-5alpha-steroid 4-dehydrogenase: KF707C_11860.
Dehydroepiandrosterone => 5-Androstene-3,17-dione. Dehydroepiandrosterone + NAD+ <=> 5-Androstene-3,17-dione + NADH + H+ (R09957, EC 1.1.1.51). Catalysed by 3(or 17)beta-hydroxysteroid dehydrogenase: KF707C_11730, KF707C_11870.
5-Androstene-3,17-dione <=> Androstenedione (R09955, EC 5.3.3.1). Catalysed by steroid Delta-isomerase: KF707C_12130.
3,24-Dioxocholest-4-en-26-oyl-CoA => Propanoyl-CoA + 3-Oxochol-4-en-24-oyl-CoA. 3,24-Dioxocholest-4-en-26-oyl-CoA + CoA <=> 3-Oxochol-4-en-24-oyl-CoA + Propanoyl-CoA (R13467, EC 2.3.1.16). Catalysed by acetyl-CoA acyltransferase: KF707C_12010, KF707C_12120, KF707C_34510, KF707C_37370, KF707C_38300, KF707C_43010.
3,22-Dioxochol-4-en-24-oyl-CoA => Acetyl-CoA + 3-Oxopregnene-20-carboxyl-CoA. 3,22-Dioxochol-4-en-24-oyl-CoA + CoA <=> 3-Oxopregnene-20-carboxyl-CoA + Acetyl-CoA (R13471, EC 2.3.1.16). Catalysed by acetyl-CoA acyltransferase: KF707C_12010, KF707C_12120, KF707C_34510, KF707C_37370, KF707C_38300, KF707C_43010.
